Valine, leucine and isoleucine degradation in Alicyclobacillus kakegawensis NBRC 103104
Subsystem of EMBL GEMs Alicyclobacillus kakegawensis NBRC 103104, a genome-scale metabolic model of Alicyclobacillus kakegawensis NBRC 103104. It holds 4 reactions and 5 genes.
The model file names no subsystems; reactions are grouped by the subsystem or pathway that their identifiers have in BiGG, VMH, KEGG or MetaCyc, so a group may be only a fragment of its pathway.

- H2O + 2-Methylprop-2-enoyl-CoA → (S)-3-Hydroxyisobutyryl-CoA in the cytosol. 3-hydroxyacyl-CoA dehydratase (3-hydroxyisobutyryl-CoA) (mitochondria) (EC 4.2.1.17), no gene assigned.
- H2O + Trans-2-Methylbut-2-enoyl-CoA ⇌ (S)-3-Hydroxy-2-methylbutyryl-CoA in the cytosol. 2 Methylprop 2 enoyl CoA  2 Methylbut 2 enoyl CoA (EC 4.2.1.17), encoded by WP_067933174.1 or WP_067934041.1.
- Nicotinamide adenine dinucleotide + (S)-3-Hydroxy-2-methylbutyryl-CoA ⇌ H+ + Nicotinamide adenine dinucleotide - reduced + 2-Methyl-3-acetoacetyl-CoA in the cytosol. 3 hydroxyacyl CoA dehydrogenase  2 Methylacetoacetyl CoA (EC 1.1.1.35), encoded by WP_067931979.1.
- Coenzyme A + 2-Methyl-3-acetoacetyl-CoA → Acetyl-CoA + Propanoyl-CoA in the cytosol. 2-Methylacetyl-CoA thiolase (EC 2.3.1.9), encoded by WP_067931981.1 or WP_067936544.1.

Genes: WP_067933174.1, WP_067934041.1, WP_067931979.1, WP_067931981.1, WP_067936544.1